Pathway: Glycolysis / Gluconeogenesis - Thalassococcus sp. S3
KEGG pathway thaa00010
Organism: Thalassococcus sp. S3 (Prokaryotes > Bacteria > Alphaproteobacteria > Thalassococcus)
Derived from the reference map by orthology, which does not show that the pathway is active here.
Class: Metabolism > Carbohydrate metabolism

Gluconeogenesis, oxaloacetate => fructose-6P (module M00003, complete in this genome):
1. Oxaloacetate => Phosphoenolpyruvate. ATP + Oxaloacetate <=> ADP + Phosphoenolpyruvate + CO2 (R00341, EC 4.1.1.49). Catalysed by phosphoenolpyruvate carboxykinase (ATP): CFI11_02195.
2. Phosphoenolpyruvate <=> 2-Phospho-D-glycerate. 2-Phospho-D-glycerate <=> Phosphoenolpyruvate + H2O (R00658, EC 4.2.1.11). Catalysed by enolase 1/2/3: CFI11_10280.
3. 2-Phospho-D-glycerate <=> 3-Phospho-D-glycerate (R01518, EC 5.4.2.11, 5.4.2.12). Catalysed by 2,3-bisphosphoglycerate-independent phosphoglycerate mutase: CFI11_01245; 2,3-bisphosphoglycerate-dependent phosphoglycerate mutase: CFI11_12035.
4. 3-Phospho-D-glycerate <=> 3-Phospho-D-glyceroyl phosphate. ATP + 3-Phospho-D-glycerate <=> ADP + 3-Phospho-D-glyceroyl phosphate (R01512, EC 2.7.2.3). Catalysed by phosphoglycerate kinase: pgk (CFI11_13645).
5. 3-Phospho-D-glyceroyl phosphate <=> D-Glyceraldehyde 3-phosphate. D-Glyceraldehyde 3-phosphate + Orthophosphate + NAD+ <=> 3-Phospho-D-glyceroyl phosphate + NADH + H+ (R01061, EC 1.2.1.12). Catalysed by glyceraldehyde 3-phosphate dehydrogenase (phosphorylating): gap (CFI11_04970), CFI11_05060, gap (CFI11_13505).
6. D-Glyceraldehyde 3-phosphate <=> Glycerone phosphate (R01015, EC 5.3.1.1). Catalysed by triosephosphate isomerase (TIM): CFI11_09400.
7. Glycerone phosphate + D-Glyceraldehyde 3-phosphate <=> D-Fructose 1,6-bisphosphate. D-Fructose 1,6-bisphosphate <=> Glycerone phosphate + D-Glyceraldehyde 3-phosphate (R01068, EC 4.1.2.13). Catalysed by fructose-bisphosphate aldolase, class I: CFI11_12770.
8. D-Fructose 1,6-bisphosphate => D-Fructose 6-phosphate. D-Fructose 1,6-bisphosphate + H2O <=> D-Fructose 6-phosphate + Orthophosphate (R00762, EC 3.1.3.11). Catalysed by fructose-1,6-bisphosphatase II / sedoheptulose-1,7-bisphosphatase: glpX (CFI11_08210).

Pyruvate oxidation, pyruvate => acetyl-CoA (module M00307, complete in this genome):
1. Pyruvate + Thiamin diphosphate => 2-(alpha-Hydroxyethyl)thiamine diphosphate. Pyruvate + Thiamin diphosphate <=> 2-(alpha-Hydroxyethyl)thiamine diphosphate + CO2 (R00014, EC 1.2.4.1). Catalysed by pyruvate dehydrogenase E1 component subunit alpha: pdhA (CFI11_13655); pyruvate dehydrogenase E1 component subunit beta: CFI11_13660.
2. 2-(alpha-Hydroxyethyl)thiamine diphosphate + Enzyme N6-(lipoyl)lysine <=> [Dihydrolipoyllysine-residue acetyltransferase] S-acetyldihydrolipoyllysine + Thiamin diphosphate (R03270, EC 1.2.4.1). Catalysed by pyruvate dehydrogenase E1 component subunit alpha: pdhA; pyruvate dehydrogenase E1 component subunit beta: CFI11_13660.
3. [Dihydrolipoyllysine-residue acetyltransferase] S-acetyldihydrolipoyllysine <=> Acetyl-CoA + Enzyme N6-(dihydrolipoyl)lysine. Acetyl-CoA + Enzyme N6-(dihydrolipoyl)lysine <=> CoA + [Dihydrolipoyllysine-residue acetyltransferase] S-acetyldihydrolipoyllysine (R02569, EC 2.3.1.12). Catalysed by pyruvate dehydrogenase E2 component (dihydrolipoyllysine-residue acetyltransferase): CFI11_13665.
  Alternative to steps 1-3: Pyruvate => Acetyl-CoA. Pyruvate + CoA + NAD+ <=> Acetyl-CoA + CO2 + NADH + H+ (R00209, EC 1.2.1.104). Catalysed by pyruvate dehydrogenase E1 component subunit alpha: pdhA; pyruvate dehydrogenase E1 component subunit beta: CFI11_13660; dihydrolipoyl dehydrogenase: lpdA (CFI11_04285), lpdA (CFI11_13580); pyruvate dehydrogenase E2 component (dihydrolipoyllysine-residue acetyltransferase): CFI11_13665.
4. Enzyme N6-(dihydrolipoyl)lysine <=> Enzyme N6-(lipoyl)lysine. Enzyme N6-(dihydrolipoyl)lysine + NAD+ <=> Enzyme N6-(lipoyl)lysine + NADH + H+ (R07618, EC 1.8.1.4). Catalysed by dihydrolipoyl dehydrogenase: lpdA.

Glycolysis (Embden-Meyerhof pathway), glucose => pyruvate (module M00001, partly present):
1. alpha-D-Glucose => alpha-D-Glucose 6-phosphate. ATP + alpha-D-Glucose <=> ADP + alpha-D-Glucose 6-phosphate (R01786, EC 2.7.1.2). Catalysed by glucokinase: CFI11_01270.
2. alpha-D-Glucose 6-phosphate <=> D-Fructose 6-phosphate (R13199, EC 5.3.1.9). Catalysed by glucose-6-phosphate isomerase: CFI11_11200.
3. D-Fructose 6-phosphate => D-Fructose 1,6-bisphosphate. Reaction R00756 or R05805. No gene is listed for this step.
4. D-Fructose 1,6-bisphosphate <=> Glycerone phosphate + D-Glyceraldehyde 3-phosphate. Reaction R01068 (CFI11_12770), as in step 7 of module M00003.
5. Glycerone phosphate <=> D-Glyceraldehyde 3-phosphate. Reaction R01015 (CFI11_09400), as in step 6 of module M00003.
6. D-Glyceraldehyde 3-phosphate <=> 3-Phospho-D-glyceroyl phosphate. Reaction R01061 (gap, CFI11_05060), as in step 5 of module M00003.
7. 3-Phospho-D-glyceroyl phosphate <=> 3-Phospho-D-glycerate. Reaction R01512 (pgk), as in step 4 of module M00003.
8. 3-Phospho-D-glycerate <=> 2-Phospho-D-glycerate. Reaction R01518 (CFI11_01245, CFI11_12035), as in step 3 of module M00003.
9. 2-Phospho-D-glycerate <=> Phosphoenolpyruvate. Reaction R00658 (CFI11_10280), as in step 2 of module M00003.
10. Phosphoenolpyruvate => Pyruvate. ATP + Pyruvate <=> ADP + Phosphoenolpyruvate (R00200, EC 2.7.1.40). Catalysed by pyruvate kinase: pyk (CFI11_04055).

Further reactions:
  beta-D-Glucose => beta-D-Glucose 6-phosphate. ATP + beta-D-Glucose <=> ADP + beta-D-Glucose 6-phosphate (R01600, EC 2.7.1.2). Catalysed by glucokinase: CFI11_01270.
  alpha-D-Glucose 6-phosphate <=> beta-D-Glucose 6-phosphate (R02739, EC 5.3.1.9). Catalysed by glucose-6-phosphate isomerase: CFI11_11200.
  alpha-D-Glucose 6-phosphate <=> beta-D-Fructose 6-phosphate (R02740, EC 5.3.1.9). Catalysed by glucose-6-phosphate isomerase: CFI11_11200.
  Pyruvate <=> Phosphoenolpyruvate. ATP + Pyruvate + Orthophosphate <=> AMP + Phosphoenolpyruvate + Diphosphate (R00206, EC 2.7.9.1). Catalysed by pyruvate, orthophosphate dikinase: CFI11_14300.
  Acetate => Acetyl-CoA. ATP + Acetate + CoA <=> AMP + Diphosphate + Acetyl-CoA (R00235, EC 6.2.1.1). Catalysed by acetyl-CoA synthetase: acs (CFI11_14320).
  Acetaldehyde <=> Acetate. Acetaldehyde + NAD+ + H2O <=> Acetate + NADH + H+ (R00710, EC 1.2.1.3). Catalysed by aldehyde dehydrogenase (NAD+): CFI11_19175, CFI11_21365, CFI11_21475, CFI11_23620.
  Ethanol <=> Acetaldehyde. Ethanol + NAD+ <=> Acetaldehyde + NADH + H+ (R00754, EC 1.1.1.1). Catalysed by S-(hydroxymethyl)glutathione dehydrogenase / alcohol dehydrogenase: CFI11_01375; alcohol dehydrogenase, propanol-preferring: CFI11_00135.
  D-Glucose 1-phosphate <=> alpha-D-Glucose 6-phosphate (R00959, EC 5.4.2.2). Catalysed by phosphomannomutase / phosphoglucomutase: CFI11_07000.
  Ethanol <=> Acetaldehyde. Ethanol + 2 Ferricytochrome c <=> 2 Ferrocytochrome c + Acetaldehyde + 2 H+ (R05198, EC 1.1.2.8). Catalysed by alcohol dehydrogenase (cytochrome c): CFI11_05175.

Modules complete in this genome:
  Glycolysis, core module involving three-carbon compounds (M00002)
  Gluconeogenesis, oxaloacetate => fructose-6P (M00003)
  Pyruvate oxidation, pyruvate => acetyl-CoA (M00307)
